MapMan bin: RNA processing > pre-mRNA splicing > spliceosome-associated non-snRNP factor activities
Species: Oryza brachyantha
Database: MapMan bin assignment (PLAZA 5.0)
Identifier: 16.2.6
Parent bin: RNA processing > pre-mRNA splicing
Child terms with annotated genes: RNA processing > pre-mRNA splicing > spliceosome-associated non-snRNP factor activities > splicing factor (SR30/34) (4); RNA processing > pre-mRNA splicing > spliceosome-associated non-snRNP factor activities > SMU splicing factor complex (2); RNA processing > pre-mRNA splicing > spliceosome-associated non-snRNP factor activities > splicing factor (SCL28/30/33) (5); RNA processing > pre-mRNA splicing > spliceosome-associated non-snRNP factor activities > splicing factor (RS31/40/41) (2); RNA processing > pre-mRNA splicing > spliceosome-associated non-snRNP factor activities > splicing factor (RSZ21/22) (3); RNA processing > pre-mRNA splicing > spliceosome-associated non-snRNP factor activities > splicing factor (RSZ32/33) (3); RNA processing > pre-mRNA splicing > spliceosome-associated non-snRNP factor activities > splicing factor (NSR) (4); RNA processing > pre-mRNA splicing > spliceosome-associated non-snRNP factor activities > splicing factor (PTB) (3); RNA processing > pre-mRNA splicing > spliceosome-associated non-snRNP factor activities > splicing regulatory kinase (PRP4K) (2); RNA processing > pre-mRNA splicing > spliceosome-associated non-snRNP factor activities > splicing factor (SLU7) (1)

RNA processing > pre-mRNA splicing > spliceosome-associated non-snRNP factor activities > splicing factor (SR30/34) (4):
LOC102701725, OB03G26590, OB07G31420, LOC102701405

RNA processing > pre-mRNA splicing > spliceosome-associated non-snRNP factor activities > SMU splicing factor complex (2):
LOC102704758, LOC102701676

RNA processing > pre-mRNA splicing > spliceosome-associated non-snRNP factor activities > splicing factor (SCL28/30/33) (5):
LOC102706239 OB03G27750 LOC102700444 LOC102712049 LOC102703105

RNA processing > pre-mRNA splicing > spliceosome-associated non-snRNP factor activities > splicing factor (RS31/40/41) (2):
LOC102711609, LOC102713596

RNA processing > pre-mRNA splicing > spliceosome-associated non-snRNP factor activities > splicing factor (RSZ21/22) (3):
LOC102702013, LOC102718804, LOC102702819

RNA processing > pre-mRNA splicing > spliceosome-associated non-snRNP factor activities > splicing factor (RSZ32/33) (3):
- OB05G11340
- LOC102720085 (serine/arginine-rich splicing factor RS2Z32-like)
- OB0093G10060

RNA processing > pre-mRNA splicing > spliceosome-associated non-snRNP factor activities > splicing factor (NSR) (4):
LOC102707521, LOC102719305, OB06G11590, OB08G29360

RNA processing > pre-mRNA splicing > spliceosome-associated non-snRNP factor activities > splicing factor (PTB) (3):
OB08G23210, LOC102704225, LOC102712398

RNA processing > pre-mRNA splicing > spliceosome-associated non-snRNP factor activities > splicing regulatory kinase (PRP4K) (2):
LOC102715438, OB03G38580

RNA processing > pre-mRNA splicing > spliceosome-associated non-snRNP factor activities > splicing factor (SLU7) (1):
- LOC102701566 (pre-mRNA-splicing factor SLU7)
